Mbd4
Organism: Mus musculus (translated from human by orthology)
Identifier: A0A0R4J0A8

Regulation collected from pathway and interaction resources:
- Prkca activates Mbd4 [PhosphoSite, SIGNOR, iPTMnet; PMID 19829383, 23195996]
- Cdk7 (Cyclin-dependent kinase 7) inhibits Mbd4 [SIGNOR; PMID 31466944]
- Erbb2 (Receptor tyrosine-protein kinase erbB-2) activates Mbd4 [SIGNOR; PMID 22964581]
- Ube2i (SUMO-conjugating enzyme UBC9) activates Mbd4 [SIGNOR; PMID 31476572]
- Signalling regulators without a cited paper, each activates Mbd4: Tdg [Wang]
- Ar (Androgen receptor) regulates transcription of Mbd4 [HTRIdb; PMID 20610535]
- Binding partners, no direction known: Csnk2b [HPRD, SPIKE; PMID 14667819, 16713569]; Fadd [HPRD, Lit-BM-17, SPIKE; PMID 12702765, 16189514]; Htt [IntAct, Lit-BM-17; PMID 23275563, 32814053]; Mlh1 [BioGRID, HINT, HPRD, HuRI, Lit-BM-17, SPIKE; PMID 31476572, 10097147, 25358258, 16189514]